# Glycerolipid metabolism - Solibacillus sp. R5-41
KEGG pathway sob00561
Organism: Solibacillus sp. R5-41 (Prokaryotes > Bacteria > Bacilli > Solibacillus)
The steps and any description are KEGG's general ones. This genome's genes are matched to them by orthology.
Class: Metabolism > Lipid metabolism

[Reactions]
- 1-Acyl-sn-glycerol 3-phosphate => Phosphatidate. Phosphatidate + CoA <=> 1-Acyl-sn-glycerol 3-phosphate + Acyl-CoA (R02241, EC 2.3.1.51). Catalysed by 1-acyl-sn-glycerol-3-phosphate acyltransferase: CSE16_19935.
- Glycerol => sn-Glycerol 3-phosphate. ATP + Glycerol <=> ADP + sn-Glycerol 3-phosphate (R00847, EC 2.7.1.30). Catalysed by glycerol kinase: glpK (CSE16_13305).
- Acyl phosphate + sn-Glycerol 3-phosphate => 1-Acyl-sn-glycerol 3-phosphate. Acyl phosphate + sn-Glycerol 3-phosphate <=> 1-Acyl-sn-glycerol 3-phosphate + Orthophosphate (R12241, EC 2.3.1.275). Catalysed by acyl phosphate:glycerol-3-phosphate acyltransferase: CSE16_09700, CSE16_01885.
- 1,2-Diacyl-sn-glycerol => Phosphatidate. ATP + 1,2-Diacyl-sn-glycerol <=> ADP + Phosphatidate (R02240, EC 2.7.1.107). Catalysed by diacylglycerol kinase (ATP): CSE16_19050.
- 1,2-Diacyl-sn-glycerol => 3-D-Glucosyl-1,2-diacylglycerol. UDP-glucose + 1,2-Diacyl-sn-glycerol <=> UDP + 3-D-Glucosyl-1,2-diacylglycerol (R02689, EC 2.4.1.315). Catalysed by processive 1,2-diacylglycerol beta-glucosyltransferase: CSE16_20055.
- 3-D-Glucosyl-1,2-diacylglycerol => Diglucosyldiacylglycerol. 3-D-Glucosyl-1,2-diacylglycerol + UDP-glucose <=> Diglucosyldiacylglycerol + UDP (R04377, EC 2.4.1.315). Catalysed by processive 1,2-diacylglycerol beta-glucosyltransferase: CSE16_20055.
- Diglucosyldiacylglycerol => Glycerophosphoglycoglycerolipid. Phosphatidylglycerol + Diglucosyldiacylglycerol <=> 1,2-Diacyl-sn-glycerol + Glycerophosphoglycoglycerolipid (R05081, EC 2.7.8.20). Catalysed by lipoteichoic acid synthase: CSE16_10790, CSE16_13920.
- alpha-Kojibiosyldiacylglycerol => Glycerophosphoglycoglycerolipid. Phosphatidylglycerol + alpha-Kojibiosyldiacylglycerol <=> 1,2-Diacyl-sn-glycerol + Glycerophosphoglycoglycerolipid (R10849, EC 2.7.8.20). Catalysed by lipoteichoic acid synthase: CSE16_10790, CSE16_13920.
- D-Glyceraldehyde <=> D-Glycerate. D-Glyceraldehyde + NAD+ + H2O <=> D-Glycerate + NADH + H+ (R01752, EC 1.2.1.3). Catalysed by aldehyde dehydrogenase (NAD+): CSE16_08085, CSE16_02000, CSE16_03395.
- Acyl-[acyl-carrier protein] => Acyl phosphate. Acyl-[acyl-carrier protein] + Orthophosphate <=> Acyl phosphate + Acyl-carrier protein (R12240, EC 2.3.1.274). Catalysed by phosphate acyltransferase: CSE16_04275.
